A KEGG organism pathway
Organism: Leminorella richardii (Prokaryotes > Bacteria > Enterobacteria > Leminorella)
Derived from the reference map by orthology, which does not show that the pathway is active here.

Interactions and regulation (reference wiring, genes placed by orthology):
UDPMurNAc(oyl-L-Ala-D-gamma-Glu-L-Lys-D-Ala-D-Ala) inhibits ampR.
ompC_1/ompC_2 activates beta-Lactam antibiotics.
beta-Lactam antibiotics inhibits mrcA, ftsI_1, ftsI_2 and the complex of mdtC_1/acrB_2 + macA_1/acrA + oprM/tolC.
beta-Lactam antibiotics indirectly activates ampG.
ampG indirectly activates nagZ.
nagZ indirectly inhibits ampR.
bla inhibits beta-Lactam antibiotics.

Genes:
ompC_1 (NCTC12151_01439): Porin ompk36 [K09476]
ompC_2 (NCTC12151_02279): Porin ompk36 [K09476]
ampG (NCTC12151_02340): muropeptide transporter [K08218]
nagZ (NCTC12151_01624): Beta-hexosaminidase [K01207; EC 3.2.1.52]
ampR (NCTC12151_03186): HTH-type transcriptional activator AmpR [K17850]
bla (NCTC12151_03187): Beta-lactamase Toho-1 precursor [K17836; EC 3.5.2.6]
rtcB (NCTC12151_02263): RNA-splicing ligase RtcB [K18148]
macA_1 (NCTC12151_00781): Macrolide-specific efflux protein macA precursor [K03585]
acrA (NCTC12151_01178): Acriflavine resistance protein A precursor [K03585]
mdtC_1 (NCTC12151_00782): Multidrug transporter MdtC [K18138]
acrB_2 (NCTC12151_01177): Acriflavine resistance protein B [K18138]
oprM (NCTC12151_01762): Outer membrane protein oprM precursor [K12340]
tolC (NCTC12151_02762): Outer membrane protein tolC precursor [K12340]
mrcA (NCTC12151_00261): Penicillin-binding protein 1A [K05366; EC 2.4.99.28, 3.4.16.4]
ftsI_1 (NCTC12151_02246): Peptidoglycan synthase FtsI precursor [K05515; EC 3.4.16.4]
ftsI_2 (NCTC12151_02618): Peptidoglycan synthase FtsI precursor [K03587; EC 3.4.16.4]

This pathway is beta-Lactam resistance - Leminorella richardii.
KEGG pathway lri01501
Class: Human Diseases > Drug resistance: antimicrobial
